Organism: Panicum hallii
Source: PhalliiCyc enzyme list, placed on PMN pathways by enzyme name (computationally predicted pathway/genome database)

Reactions in order:
1. 1-palmitoyl-2-linoleoyl-phosphatidylcholine + a reduced [NADPH-hemoprotein reductase] + dioxygen => 1-palmitoyl-2-vernoloyl-phosphatidylcholine + an oxidized [NADPH-hemoprotein reductase] + H2O (EC 1.14.14.M33)
   enzyme: linoleate epoxidase, encoded by Pahal.7G137700, Pahal.6G034500, Pahal.4G042200, Pahal.1G005700, Pahal.2G421100, Pahal.1G115200, Pahal.9G189400

Genes (7): Pahal.7G137700, Pahal.6G034500, Pahal.4G042200, Pahal.1G005700, Pahal.2G421100, Pahal.1G115200, Pahal.9G189400

The pathway described above is: vernolate biosynthesis II

Identifier: PWY-7634
Synonyms: vernolic acid biosynthesis II
Pathway class: Vernolate Biosynthesis
Linked pathways: a [glycerolipid]-linoleate -> linoleate biosynthesis I (plants)
Expected taxonomic range: Viridiplantae
Expected taxonomic range: Viridiplantae
References: PMID 8267615, 8489257, 11842164, 9572738

Summary (from the reference record of this pathway):
General Background Vernolate (vernolic acid) is an unusual fatty acid with an 18-carbon chain that contains a cis double bond at position 9 and an epoxy group at positions 12-13. This unusual fatty acid is found in high concentration (from 60 up to 75%) in seed oils of several Asteraceae genera, including Stokesia, Vernonia, and Crepis [PMID 7033990], as well as certain Euphorbiaceae species such as Euphorbia lagascae and Bernardia pulchella. Small amount of vernolate and related epoxy fatty acids are also found in Avena sativa (white oat) [PMID 18707115]. Epoxy fatty acids are valuable products and are widely used as plastisizers. The ability of the epoxy group to crosslink makes vernolate-containing oils useful in adhesives and coating materials such as paint. It can also be used as a precursor of monomeric components of nylon-11 and nylon-12. Several types of enzymes have been reported to catalyze the synthesis of vernolate from linoleate. In Crepis palaestina a fatty acid desaturase-like enzyme is responsible for the epoxidation (see vernolate biosynthesis I) [PMID 9572738]. In the plant Euphorbia lagascae two different enzymes have been described - a peroxygenase that can epoxidize free linoleate to generate vernolate [PMID 8267615, 21784965] (see vernolate biosynthesis III), and a cytochrome P450 enzyme (this pathway). About This Pathway The cytochrome P450 has been reported to act on linoleate bound to phosphatidylcholine [PMID 8489257] as well as on free linoleate [PMID 8267615]. A cDNA encoding the enzyme, CYP726A1, was isolated from Euphorbia lagascae and heterologously expressed in yeast, confirming its proposed activity [PMID 11842164]. Its epoxygenase activity was demonstrated in an in vitro enzyme assay with the labeled substrate sn-1-palmitoyl-sn-2-[1[14C]linoleoyl-phosphatidylcholine. The epoxygenase activity was also demonstrated in an in vivo assay of the transgenic yeast cells when the growth medium was supplied with either linoleate or α-linolenate [PMID 11842164].
